Organism: Sphingobacterium olei. Proteins placed by automatic annotation (unreviewed entries).

Sub-pathway: AMP from ADP
Step 1 of 1: adenylate kinase (EC 2.7.4.3). Genes: adk (FAZ15_02245, A0A4U0P6N6)
  AMP + ATP = 2 ADP [RHEA:12973]

Sub-pathway: AMP from adenine
Step 1 of 1: adenine phosphoribosyltransferase (EC 2.4.2.7). Genes: apt (FAZ15_02110, A0A4U0P6Q3)
  AMP + diphosphate = 5-phospho-alpha-D-ribose 1-diphosphate + adenine [RHEA:16609]

Pathway: AMP biosynthesis via salvage pathway (purine metabolism) in Sphingobacterium olei.
